GDP-L-fucose biosynthesis via de novo pathway in Flavobacterium micromati

Class: Nucleotide-sugar biosynthesis. Proteins placed by automatic annotation (unreviewed entries).

Sub-pathway: GDP-L-fucose from GDP-alpha-D-mannose
Step 2 of 2: GDP-L-fucose synthase (EC 1.1.1.271). Genes: fcl (SAMN05444372_106133, A0A1M5K605)
  GDP-beta-L-fucose + NADP(+) = GDP-4-dehydro-alpha-D-rhamnose + NADPH + H(+) [RHEA:18885]
